# Folate biosynthesis - Candidatus Cloacimonas acidaminovorans
KEGG pathway caci00790
Organism: Candidatus Cloacimonas acidaminovorans (Prokaryotes > Bacteria > Cloacimonadota > Cloacimonas)
Projected from a reference pathway through KEGG orthologs, so not all of it need apply to this organism.
Class: Metabolism > Metabolism of cofactors and vitamins

[Tetrahydrofolate biosynthesis, GTP => THF (module M00126, partly present)]
Step 1: GTP => Formamidopyrimidine nucleoside triphosphate. GTP + H2O <=> Formamidopyrimidine nucleoside triphosphate (R00428, EC 3.5.4.16). Catalysed by GTP cyclohydrolase IB: CLOAM0916.
Step 2: Formamidopyrimidine nucleoside triphosphate => 2,5-Diaminopyrimidine nucleoside triphosphate. Formamidopyrimidine nucleoside triphosphate + H2O <=> 2,5-Diaminopyrimidine nucleoside triphosphate + Formate (R05046, EC 3.5.4.16). Catalysed by GTP cyclohydrolase IB: CLOAM0916.
Step 3: 2,5-Diaminopyrimidine nucleoside triphosphate <=> 2,5-Diamino-6-(5'-triphosphoryl-3',4'-trihydroxy-2'-oxopentyl)-amino-4-oxopyrimidine (R05048, EC 3.5.4.16). Catalysed by GTP cyclohydrolase IB: CLOAM0916.
Step 4: 2,5-Diamino-6-(5'-triphosphoryl-3',4'-trihydroxy-2'-oxopentyl)-amino-4-oxopyrimidine => 7,8-Dihydroneopterin 3'-triphosphate. 7,8-Dihydroneopterin 3'-triphosphate + H2O <=> 2,5-Diamino-6-(5'-triphosphoryl-3',4'-trihydroxy-2'-oxopentyl)-amino-4-oxopyrimidine (R04639, EC 3.5.4.16). Catalysed by GTP cyclohydrolase IB: CLOAM0916.
Step 5: 7,8-Dihydroneopterin 3'-triphosphate => Dihydroneopterin phosphate. Reaction R04638. No gene is listed for this step.
Step 6: Dihydroneopterin phosphate => 7,8-Dihydroneopterin. Reaction R04621. No gene is listed for this step.
Step 7: 7,8-Dihydroneopterin => 6-(Hydroxymethyl)-7,8-dihydropterin. 7,8-Dihydroneopterin <=> Glycolaldehyde + 6-(Hydroxymethyl)-7,8-dihydropterin (R03504, EC 4.1.2.25). Catalysed by 7,8-dihydroneopterin aldolase/epimerase/oxygenase: folB (CLOAM0365).
Step 8: 6-(Hydroxymethyl)-7,8-dihydropterin => 6-Hydroxymethyl-7,8-dihydropterin diphosphate. Reaction R03503. No gene is listed for this step.
Step 9: From the product of step 7: 6-(Hydroxymethyl)-7,8-dihydropterin => Dihydropteroate. 6-(Hydroxymethyl)-7,8-dihydropterin + 4-Aminobenzoate <=> Dihydropteroate + H2O (R03066, EC 2.5.1.15). Catalysed by dihydropteroate synthase: folP (CLOAM0988).
Step 10: From the product of step 8: 6-Hydroxymethyl-7,8-dihydropterin diphosphate => Dihydropteroate. 6-Hydroxymethyl-7,8-dihydropterin diphosphate + 4-Aminobenzoate <=> Diphosphate + Dihydropteroate (R03067, EC 2.5.1.15). Catalysed by dihydropteroate synthase: folP.
Step 11: Dihydropteroate => Dihydrofolate. ATP + Dihydropteroate + L-Glutamate <=> ADP + Orthophosphate + Dihydrofolate (R02237, EC 6.3.2.12, 6.3.2.17). Catalysed by dihydrofolate synthase / folylpolyglutamate synthase: folC (CLOAM1707).
Step 12: Dihydrofolate <=> Tetrahydrofolate. Tetrahydrofolate + NAD+ <=> Dihydrofolate + NADH + H+ (R00936, EC 1.5.1.3). Catalysed by dihydrofolate reductase: folA (CLOAM1093). Alternatively: Tetrahydrofolate + NADP+ <=> Dihydrofolate + NADPH + H+ (R00939, EC 1.5.1.3). Catalysed by dihydrofolate reductase: folA.

[PreQ1 biosynthesis, GTP => 7-Aminomethyl-7-deazaguanine (module M00988, partly present)]
Step 1: GTP => Formamidopyrimidine nucleoside triphosphate. Reaction R00428 (CLOAM0916), as in step 1 of module M00126.
Step 2: Formamidopyrimidine nucleoside triphosphate => 2,5-Diaminopyrimidine nucleoside triphosphate. Reaction R05046 (CLOAM0916), as in step 2 of module M00126.
Step 3: 2,5-Diaminopyrimidine nucleoside triphosphate => 2,5-Diamino-6-(5'-triphosphoryl-3',4'-trihydroxy-2'-oxopentyl)-amino-4-oxopyrimidine. Reaction R05048 (CLOAM0916), as in step 3 of module M00126.
Step 4: 2,5-Diamino-6-(5'-triphosphoryl-3',4'-trihydroxy-2'-oxopentyl)-amino-4-oxopyrimidine => 7,8-Dihydroneopterin 3'-triphosphate. Reaction R04639 (CLOAM0916), as in step 4 of module M00126.
Step 5: 7,8-Dihydroneopterin 3'-triphosphate => 6-Carboxy-5,6,7,8-tetrahydropterin. 7,8-Dihydroneopterin 3'-triphosphate + H2O <=> 6-Carboxy-5,6,7,8-tetrahydropterin + Acetaldehyde + Triphosphate (R09959, EC 4.1.2.50). Catalysed by 6-pyruvoyltetrahydropterin/6-carboxytetrahydropterin synthase: CLOAM1792.
Step 6: 6-Carboxy-5,6,7,8-tetrahydropterin => 7-Carboxy-7-carbaguanine. 6-Carboxy-5,6,7,8-tetrahydropterin <=> 7-Carboxy-7-carbaguanine + Ammonia (R10002, EC 4.3.99.3). Catalysed by 7-carboxy-7-deazaguanine synthase: CLOAM1484.
Step 7: 7-Carboxy-7-carbaguanine => 7-Cyano-7-carbaguanine. 2 ATP + Ammonia + 7-Carboxy-7-carbaguanine <=> 2 AMP + 2 Diphosphate + 7-Cyano-7-carbaguanine (R09978, EC 6.3.4.20). Catalysed by 7-cyano-7-deazaguanine synthase: CLOAM0922.
Step 8: 7-Cyano-7-carbaguanine => 7-Aminomethyl-7-carbaguanine. Reaction R07605. No gene is listed for this step.

[Further reactions]
GTP => 2,5-Diamino-6-(5-phospho-D-ribosylamino)pyrimidin-4(3H)-one. GTP + 4 H2O <=> Formate + 2,5-Diamino-6-(5-phospho-D-ribosylamino)pyrimidin-4(3H)-one + 2 Orthophosphate (R00425, EC 3.5.4.25). Catalysed by 3,4-dihydroxy 2-butanone 4-phosphate synthase / GTP cyclohydrolase II: ribA (CLOAM1453).
7,8-Dihydroneopterin 3'-triphosphate => 6-Pyruvoyltetrahydropterin. 7,8-Dihydroneopterin 3'-triphosphate <=> 6-Pyruvoyltetrahydropterin + Triphosphate (R04286, EC 4.2.3.12). Catalysed by 6-pyruvoyltetrahydropterin/6-carboxytetrahydropterin synthase: CLOAM1792.
7,8-Dihydroneopterin => 7,8-Dihydroxanthopterin. 7,8-Dihydroneopterin + Oxygen <=> 7,8-Dihydroxanthopterin + Formate + Glycolaldehyde (R11037, EC 1.13.11.81). Catalysed by 7,8-dihydroneopterin aldolase/epimerase/oxygenase: folB.
7,8-Dihydroneopterin <=> 7,8-Dihydromonapterin (R11073, EC 5.1.99.8). Catalysed by 7,8-dihydroneopterin aldolase/epimerase/oxygenase: folB.
Dihydrofolate <=> Folate. Dihydrofolate + NAD+ <=> Folate + NADH + H+ (R02235, EC 1.5.1.3). Catalysed by dihydrofolate reductase: folA.
Folate => Tetrahydrofolate. Tetrahydrofolate + 2 NAD+ <=> Folate + 2 NADH + 2 H+ (R00937, EC 1.5.1.3). Catalysed by dihydrofolate reductase: folA.
Tetrahydrofolate <=> THF-L-glutamate. ATP + Tetrahydrofolate + L-Glutamate <=> ADP + Orthophosphate + THF-L-glutamate (R00942, EC 6.3.2.17). Catalysed by dihydrofolate synthase / folylpolyglutamate synthase: folC.
Folate => Tetrahydrofolate. Tetrahydrofolate + 2 NADP+ <=> Folate + 2 NADPH + 2 H+ (R00940, EC 1.5.1.3). Catalysed by dihydrofolate reductase: folA.
Dihydrofolate <=> Folate. Dihydrofolate + NADP+ <=> Folate + NADPH + H+ (R02236, EC 1.5.1.3). Catalysed by dihydrofolate reductase: folA.
7,8-Dihydrobiopterin => Tetrahydrobiopterin. Tetrahydrobiopterin + NADP+ <=> 7,8-Dihydrobiopterin + NADPH + H+ (R11765, EC 1.5.1.3). Catalysed by dihydrofolate reductase: folA.
THF-polyglutamate <=> THF-polyglutamate. ATP + THF-polyglutamate(n) + L-Glutamate <=> ADP + Orthophosphate + THF-polyglutamate(n+1) (R04241, EC 6.3.2.17). Catalysed by dihydrofolate synthase / folylpolyglutamate synthase: folC.
